Carbohydrate-active enzymes of one genome, by CAZy family (locus or protein name [GenBank protein]).
Glycoside Hydrolases (GH) in 63 proteins; GlycosylTransferases (GT) in 46 proteins; Polysaccharide Lyases (PL) in 1 proteins; Carbohydrate Esterases (CE) in 5 proteins; Carbohydrate-Binding Modules (CBM) in 12 proteins

GH1 (8): CLQ68_09805 [AWA62205.1]; CLQ68_19115 [AWA63915.1]; CLQ68_06950 [AWA61694.1]; CLQ68_07040 [AWA61711.1]; CLQ68_13355 [AWA62838.1]; CLQ68_08460 [AWA61965.1]; CLQ68_05650 [AWA61449.1]; CLQ68_06070 [AWA61527.1]
GH2 (2): CLQ68_15195 (LacZ) [AWA63185.1]; CLQ68_00545 (LacZ) [AWA60492.1]
GH3 (2): CLQ68_17800 [AWA63674.1]; CLQ68_09840 [AWA62210.1]
GH4 (7): CLQ68_24815 [AWA65643.1]; CLQ68_16390 [AWA63407.1]; CLQ68_16840 [AWA63493.1]; CLQ68_25535 [AWA65060.1]; CLQ68_14785 [AWA63108.1]; CLQ68_01555 [AWA60685.1]; CLQ68_01925 [AWA60756.1]
GH5+CBM35 (1): CLQ68_06945 [AWA61693.1]
GH8 (2): CLQ68_02600 [AWA60881.1]; CLQ68_02640 [AWA60888.1]
GH13 (4): CLQ68_10615 [AWA62346.1]; CLQ68_24805 (TreC) [AWA64929.1]; CLQ68_14035 [AWA62969.1]; CLQ68_02335 [AWA60835.1]
GH18 (1): CLQ68_17010 [AWA63526.1]
GH19 (1): CLQ68_08395 [AWA61953.1]
GH23 (5): CLQ68_07870 [AWA61857.1]; CLQ68_25855 [AWA65120.1]; CLQ68_11515 [AWA62509.1]; CLQ68_23670 [AWA65633.1]; CLQ68_05295 [AWA61380.1]
GH23+CBM50+CBM50 (1): CLQ68_22415 [AWA64507.1]
GH24 (2): CLQ68_10950 [AWA65512.1]; CLQ68_17460 [AWA63613.1]
GH31 (2): CLQ68_19090 [AWA63910.1]; CLQ68_01915 [AWA60754.1]
GH32 (2): CLQ68_20940 [AWA64239.1]; CLQ68_06010 [AWA65471.1]
GH36 (1): CLQ68_27255 [AWA65359.1]
GH37 (2): CLQ68_11525 (TreA) [AWA62511.1]; CLQ68_02715 (TreF) [AWA60902.1]
GH42 (1): CLQ68_21385 [AWA64319.1]
GH43 (1): CLQ68_23000 [AWA64609.1]
GH43+CBM91 (1): CLQ68_24355 [AWA64852.1]
GH53 (1): CLQ68_21390 [AWA64320.1]
GH77 (1): CLQ68_03140 [AWA60983.1]
GH78 (1): CLQ68_13755 [AWA62915.1]
GH102 (1): CLQ68_06435 [AWA61596.1]
GH103 (1): CLQ68_07125 [AWA61728.1]
GH105 (1): CLQ68_10785 [AWA62376.1]
GH186 (2): CLQ68_18020 [AWA63716.1]; CLQ68_13445 [AWA62856.1]
GHnc (4): CLQ68_02345 [AWA60836.1]; CLQ68_01265 [AWA60627.1]; CLQ68_00820 [AWA60538.1]; CLQ68_17845 (YceG) [AWA63683.1]
GT2 (15): CLQ68_10155 [AWA65504.1]; CLQ68_10250 [AWA62284.1]; CLQ68_18015 [AWA63715.1]; CLQ68_25485 (PgaC) [AWA65051.1]; CLQ68_10160 [AWA62267.1]; CLQ68_10260 [AWA62286.1]; CLQ68_10145 [AWA62265.1]; CLQ68_10240 [AWA62282.1]; CLQ68_02835 [AWA60924.1]; CLQ68_02165 [AWA60801.1]; CLQ68_02130 [AWA60794.1]; CLQ68_02580 (BcsA) [AWA60877.1]; CLQ68_02140 [AWA60796.1]; CLQ68_02630 (BcsA) [AWA60887.1]; CLQ68_02205 [AWA60809.1]
GT4 (4): CLQ68_10245 [AWA62283.1]; CLQ68_02145 [AWA60797.1]; CLQ68_02150 [AWA60798.1]; CLQ68_02175 [AWA60803.1]
GT4+GT2 (1): CLQ68_24375 [AWA64855.1]
GT5 (1): CLQ68_03095 [AWA60974.1]
GT9 (4): CLQ68_17120 [AWA63548.1]; CLQ68_02185 [AWA60805.1]; CLQ68_02180 [AWA60804.1]; CLQ68_02155 (RfaQ) [AWA60799.1]
GT19 (1): CLQ68_22575 [AWA64528.1]
GT20 (1): CLQ68_10770 [AWA62373.1]
GT26 (1): CLQ68_26770 [AWA65273.1]
GT28 (1): CLQ68_23100 (MurG) [AWA64629.1]
GT30 (1): CLQ68_02135 [AWA60795.1]
GT35 (2): CLQ68_03135 [AWA60982.1]; CLQ68_03100 [AWA60975.1]
GT51 (4): CLQ68_22735 (MrcB) [AWA64559.1]; CLQ68_08040 [AWA61890.1]; CLQ68_03235 [AWA61000.1]; CLQ68_04005 [AWA61142.1]
GT56 (1): CLQ68_26780 [AWA65275.1]
GT83 (1): CLQ68_02850 [AWA60927.1]
GT111+GT8 (1): CLQ68_10230 [AWA62280.1]
GT119 (2): CLQ68_23105 (FtsW) [AWA64630.1]; CLQ68_20090 (RodA) [AWA64080.1]
GT120 (1): CLQ68_26775 [AWA65274.1]
GT121 (1): CLQ68_02170 [AWA60802.1]
GT130 (1): CLQ68_10165 [AWA62268.1]
PL22 (1): CLQ68_05985 [AWA61511.1]
CE4 (1): CLQ68_14295 (PuuE) [AWA63018.1]
CE4+GH153 (1): CLQ68_25480 [AWA65649.1]
CE8 (1): CLQ68_19450 [AWA63978.1]
CE9 (1): CLQ68_19920 [AWA64056.1]
CE11 (1): CLQ68_23070 (LpxC) [AWA64623.1]
CBM34+GH13 (1): CLQ68_21835 [AWA64406.1]
CBM41+CBM48+GH13 (1): CLQ68_22755 [AWA64561.1]
CBM48+GH13 (2): CLQ68_03080 [AWA60971.1]; CLQ68_03085 [AWA60972.1]
CBM50 (4): CLQ68_06750 [AWA61657.1]; CLQ68_14560 [AWA63067.1]; CLQ68_11145 [AWA62445.1]; CLQ68_05725 [AWA61464.1]

This is Klebsiella pneumoniae subsp. pneumoniae SCKP020049.